Organism: Digitaria exilis
Source: MapMan bin assignment (PLAZA 5.0)

Genes assigned to this bin (2):
- Dexi9A01G0015920
- Dexi9B01G0012480

MapMan bin: Cytoskeleton organisation > actin and tubulin folding > Prefoldin co-chaperone complex > component PFD4
Identifier: 20.3.2.4
Parent bin: Cytoskeleton organisation > actin and tubulin folding > Prefoldin co-chaperone complex
